AGORA2 Eggerthella lenta AN51LG: Vitamin B6 metabolism
Organism: Eggerthella lenta AN51LG
7 reactions and 14 genes.

- D-Erythrose 4-phosphate + H2O + NAD+ <=> 4-Phospho-D-erythronate + 2 H+ + NADH in the cytosol. Erythrose 4-phosphate dehydrogenase (EC 1.2.1.72), encoded by Eggerthella_lenta_AN51LG.CDS.2452 or Eggerthella_lenta_AN51LG.CDS.2452_CDS.
- Glyceraldehyde 3-phosphate + L-glutamine + D-ribulose 5-phosphate(2-) => L-glutamate + 3 H2O + H+ + phosphate + Pyridoxal 5-phosphate in the cytosol. Pyridoxine biosynthesis glutamine amidotransferase (EC 2.4.2.-), encoded by (Eggerthella_lenta_AN51LG.CDS.2832 or Eggerthella_lenta_AN51LG.CDS.2832_CDS) or (Eggerthella_lenta_AN51LG.CDS.2831 or Eggerthella_lenta_AN51LG.CDS.2831_CDS).
- L-glutamate + 2-Oxo-3-hydroxy-4-phosphobutanoate <=> 2-Oxoglutarate + O-Phospho-4-hydroxy-L-threonine in the cytosol. O-Phospho-4-hydroxy-L-threonine:2-oxoglutarate aminotransferase (EC 2.6.1.52), encoded by Eggerthella_lenta_AN51LG.CDS.246_CDS or Eggerthella_lenta_AN51LG.CDS.246.
- H2O + O-Phospho-4-hydroxy-L-threonine => 4-Hydroxy-L-threonine + phosphate in the cytosol. 4-Hydroxy-L-threonine synthase (EC 4.2.3.1), encoded by Eggerthella_lenta_AN51LG.CDS.2772_CDS or Eggerthella_lenta_AN51LG.CDS.2772.
- ATP + Pyridoxamine => ADP + H+ + Pyridoxamine 5-phosphate in the cytosol. Pyridoxamine Kinase (EC 2.7.1.35), encoded by (Eggerthella_lenta_AN51LG.CDS.2952_CDS or Eggerthella_lenta_AN51LG.CDS.2952) or (Eggerthella_lenta_AN51LG.CDS.112_CDS or Eggerthella_lenta_AN51LG.CDS.112).
- ATP + Pyridoxal => ADP + H+ + Pyridoxal 5-phosphate in the cytosol. Pyridoxal Kinase (EC 2.7.1.35), encoded by (Eggerthella_lenta_AN51LG.CDS.2952_CDS or Eggerthella_lenta_AN51LG.CDS.2952) or (Eggerthella_lenta_AN51LG.CDS.112_CDS or Eggerthella_lenta_AN51LG.CDS.112).
- ATP + Pyridoxine => ADP + H+ + Pyridoxine 5-phosphate in the cytosol. Pyridoxine Kinase (EC 2.7.1.35), encoded by (Eggerthella_lenta_AN51LG.CDS.2952_CDS or Eggerthella_lenta_AN51LG.CDS.2952) or (Eggerthella_lenta_AN51LG.CDS.112 or Eggerthella_lenta_AN51LG.CDS.112_CDS).

Genes: Eggerthella_lenta_AN51LG.CDS.2772_CDS, Eggerthella_lenta_AN51LG.CDS.2772, Eggerthella_lenta_AN51LG.CDS.2452, Eggerthella_lenta_AN51LG.CDS.2452_CDS, Eggerthella_lenta_AN51LG.CDS.246_CDS, Eggerthella_lenta_AN51LG.CDS.246, Eggerthella_lenta_AN51LG.CDS.2832, Eggerthella_lenta_AN51LG.CDS.2832_CDS, Eggerthella_lenta_AN51LG.CDS.2831, Eggerthella_lenta_AN51LG.CDS.2831_CDS, Eggerthella_lenta_AN51LG.CDS.2952_CDS, Eggerthella_lenta_AN51LG.CDS.2952, Eggerthella_lenta_AN51LG.CDS.112_CDS, Eggerthella_lenta_AN51LG.CDS.112